A KEGG organism pathway
Organism: Teichococcus cervicalis (Prokaryotes > Bacteria > Alphaproteobacteria > Roseomonas)
Derived from the reference map by orthology, which does not show that the pathway is active here.

[Reaction sequence 1 (genes listed for only part of it)]
Step 1: GTP => 2,5-Diamino-6-(5-phospho-D-ribosylamino)pyrimidin-4(3H)-one. GTP + 4 H2O <=> Formate + 2,5-Diamino-6-(5-phospho-D-ribosylamino)pyrimidin-4(3H)-one + 2 Orthophosphate (R00425, EC 3.5.4.25). Catalysed by GTP cyclohydrolase II: PFY06_17355; 3,4-dihydroxy 2-butanone 4-phosphate synthase / GTP cyclohydrolase II: ribB (PFY06_07015).
Step 2: 2,5-Diamino-6-(5-phospho-D-ribosylamino)pyrimidin-4(3H)-one => 5-Amino-6-(5'-phosphoribosylamino)uracil. 2,5-Diamino-6-(5-phospho-D-ribosylamino)pyrimidin-4(3H)-one + H2O <=> 5-Amino-6-(5'-phosphoribosylamino)uracil + Ammonia (R03459, EC 3.5.4.26). Catalysed by diaminohydroxyphosphoribosylaminopyrimidine deaminase / 5-amino-6-(5-phosphoribosylamino)uracil reductase: ribD (PFY06_07005).
Step 3: 5-Amino-6-(5'-phosphoribosylamino)uracil => 5-Amino-6-(5'-phospho-D-ribitylamino)uracil. 5-Amino-6-(5'-phospho-D-ribitylamino)uracil + NADP+ <=> 5-Amino-6-(5'-phosphoribosylamino)uracil + NADPH + H+ (R03458, EC 1.1.1.193). Catalysed by diaminohydroxyphosphoribosylaminopyrimidine deaminase / 5-amino-6-(5-phosphoribosylamino)uracil reductase: ribD.
Step 4: 5-Amino-6-(5'-phospho-D-ribitylamino)uracil => 5-Amino-6-(1-D-ribitylamino)uracil. Reaction R07280. No gene is listed for this step.
Step 5: New starting compound: D-Ribulose 5-phosphate => L-3,4-Dihydroxybutan-2-one 4-phosphate. D-Ribulose 5-phosphate <=> L-3,4-Dihydroxybutan-2-one 4-phosphate + Formate (R07281, EC 4.1.99.12). Catalysed by 3,4-dihydroxy 2-butanone 4-phosphate synthase / GTP cyclohydrolase II: ribB.
Step 6: 5-Amino-6-(1-D-ribitylamino)uracil + L-3,4-Dihydroxybutan-2-one 4-phosphate => 6,7-Dimethyl-8-(D-ribityl)lumazine. 5-Amino-6-(1-D-ribitylamino)uracil + L-3,4-Dihydroxybutan-2-one 4-phosphate <=> 6,7-Dimethyl-8-(D-ribityl)lumazine + 2 H2O + Orthophosphate (R04457, EC 2.5.1.78). Catalysed by 6,7-dimethyl-8-ribityllumazine synthase: ribH (PFY06_07020).
Step 7: 6,7-Dimethyl-8-(D-ribityl)lumazine => Riboflavin. 2 6,7-Dimethyl-8-(D-ribityl)lumazine <=> Riboflavin + 5-Amino-6-(1-D-ribitylamino)uracil (R00066, EC 2.5.1.9). Catalysed by riboflavin synthase: PFY06_07010.
Step 8: Riboflavin => FMN. ATP + Riboflavin <=> ADP + FMN (R00549, EC 2.7.1.26). Catalysed by riboflavin kinase / FMN adenylyltransferase: PFY06_03490.
Step 9: FMN => FAD. ATP + FMN <=> Diphosphate + FAD (R00161, EC 2.7.7.2). Catalysed by riboflavin kinase / FMN adenylyltransferase: PFY06_03490.

[Further reactions]
- Reduced FMN => Dimethylbenzimidazole. Reduced FMN + Oxygen <=> Dimethylbenzimidazole + D-Erythrose 4-phosphate + H2O (R09083, EC 1.13.11.79). Catalysed by 5,6-dimethylbenzimidazole synthase: bluB (PFY06_17265).
- Dimethylallyl diphosphate => Dimethylallyl phosphate. Dimethylallyl diphosphate + H2O <=> Dimethylallyl phosphate + Orthophosphate (R12896, EC 3.6.1.-). Catalysed by ADP-ribose diphosphatase: PFY06_09835.

[Compounds on the reference map, across all species]
FAD; GTP; FMN; D-Ribulose 5-phosphate; Dimethylallyl diphosphate; Riboflavin; Ribitol; Reduced riboflavin; 5-Amino-6-(5'-phosphoribosylamino)uracil; 2,5-Diamino-6-(5-phospho-D-ribosylamino)pyrimidin-4(3H)-one; FADH2; Prenol; Lumichrome; Reduced FMN; Dimethylbenzimidazole; 6,7-Dimethyl-8-(D-ribityl)lumazine; 5-Amino-6-(5'-phospho-D-ribitylamino)uracil; 5-Amino-6-(1-D-ribitylamino)uracil; 7-Hydroxy-6-methyl-8-ribityllumazine; L-3,4-Dihydroxybutan-2-one 4-phosphate; 2-Amino-5-formylamino-6-(5-phospho-D-ribosylamino)pyrimidin-4(3H)-one; 2,5-Diamino-6-(5-phospho-D-ribitylamino)pyrimidin-4(3H)-one; Dimethylallyl phosphate; Prenylated FMNH2

The pathway described above: Riboflavin metabolism - Teichococcus cervicalis
KEGG pathway rcv00740
Class: Metabolism > Metabolism of cofactors and vitamins

[Related pathways]
- Pentose phosphate pathway; Pentose and glucuronate interconversions; Purine metabolism; Porphyrin metabolism; Terpenoid backbone biosynthesis
